DTTP biosynthesis in Haloarcula japonica DSM 6131

Class: Pyrimidine metabolism. Proteins placed by automatic annotation (unreviewed entries).

Member: thymidylate synthase (EC 2.1.1.45). Genes: thyA (C444_07870, M0LHN7)
  dUMP + (6R)-5,10-methylene-5,6,7,8-tetrahydrofolate = 7,8-dihydrofolate + dTMP [RHEA:12104]
Member: thymidylate synthase (FAD) (EC 2.1.1.148). Genes: thyX (C444_09530, M0LFE3)
  dUMP + (6R)-5,10-methylene-5,6,7,8-tetrahydrofolate + NADPH + H(+) = dTMP + (6S)-5,6,7,8-tetrahydrofolate + NADP(+) [RHEA:29043]
